D-ribose degradation in Planifilum fimeticola

Class: Carbohydrate metabolism. Proteins placed by automatic annotation (unreviewed entries).

Sub-pathway: D-ribose 5-phosphate from beta-D-ribopyranose
Step 1 of 2: D-ribose pyranase (EC 5.4.99.62). Genes: rbsD (CLV97_10751, A0A2T0LG97)
  beta-D-ribopyranose = beta-D-ribofuranose [RHEA:25432]
Step 2 of 2: ribokinase (EC 2.7.1.15). Genes: rbsK (CLV97_10752, A0A2T0LG80)
  D-ribose + ATP = D-ribose 5-phosphate + ADP + H(+) [RHEA:13697]
